Organism: Musa acuminata
Source: MapMan bin assignment (PLAZA 5.0)

Genes assigned to this bin (1):
- Ma04_g24720

MapMan bin: Protein biosynthesis > organelle machinery > mitochondrial ribosome > large ribosomal subunit proteome > component mtRPL33
Identifier: 17.7.1.1.28
Parent bin: Protein biosynthesis > organelle machinery > mitochondrial ribosome > large ribosomal subunit proteome
